# beta-Alanine metabolism - Naumovozyma castellii
KEGG pathway ncs00410
Organism: Naumovozyma castellii (Eukaryotes > Fungi > Ascomycetes > Saccharomycetes)
Genes are placed on KEGG's reference pathway by orthology. The organism may not use every step.
Class: Metabolism > Metabolism of other amino acids

Malonate semialdehyde pathway, propanoyl-CoA => acetyl-CoA (module M00013, partly present):
(1) Propanoyl-CoA <=> Propenoyl-CoA. Propanoyl-CoA + Oxygen <=> Propenoyl-CoA + Hydrogen peroxide (R12356, EC 1.3.3.6). Catalysed by acyl-CoA oxidase: NCAS0E00630 (NCAS_0E00630).
(2) Propenoyl-CoA <=> 3-Hydroxypropionyl-CoA. 3-Hydroxypropionyl-CoA <=> Propenoyl-CoA + H2O (R03045, EC 4.2.1.-). Catalysed by multifunctional beta-oxidation protein: NCAS0A04880 (NCAS_0A04880).
(3) 3-Hydroxypropionyl-CoA <=> 3-Hydroxypropanoate. 3-Hydroxypropanoate + CoA <=> 3-Hydroxypropionyl-CoA + H2O (R03158, EC 3.1.2.4). Catalysed by 3-hydroxyisobutyryl-CoA hydrolase: NCAS0A10580 (NCAS_0A10580).
(4) 3-Hydroxypropanoate <=> 3-Oxopropanoate. Reaction R01608. No gene is listed for this step.
(5) 3-Oxopropanoate => Acetyl-CoA. Reaction R00705 or R00706. No gene is listed for this step.

Further reactions:
beta-Alanine <=> 3-Oxopropanoate. beta-Alanine + 2-Oxoglutarate <=> 3-Oxopropanoate + L-Glutamate (R00908, EC 2.6.1.19). Catalysed by 4-aminobutyrate aminotransferase / (S)-3-amino-2-methylpropionate transaminase: NCAS0A01920 (NCAS_0A01920).
beta-Alanine => Pantothenate. ATP + (R)-Pantoate + beta-Alanine <=> AMP + Diphosphate + Pantothenate (R02473, EC 6.3.2.1). Catalysed by pantoate--beta-alanine ligase: NCAS0G00270 (NCAS_0G00270).
L-Aspartate => beta-Alanine. L-Aspartate <=> beta-Alanine + CO2 (R00489, EC 4.1.1.15). Catalysed by glutamate decarboxylase: NCAS0C00660 (NCAS_0C00660).
Spermine => Spermidine + 3-Aminopropanal. Spermine + Oxygen + H2O <=> Spermidine + 3-Aminopropanal + Hydrogen peroxide (R09076, EC 1.5.3.17). Catalysed by polyamine oxidase: NCAS0A12730 (NCAS_0A12730).
3-Aminopropanal => beta-Alanine. 3-Aminopropanal + NAD+ + H2O <=> beta-Alanine + NADH + H+ (R00904, EC 1.2.1.3). Catalysed by aldehyde dehydrogenase (NAD+): NCAS0C02220 (NCAS_0C02220), NCAS0D00880 (NCAS_0D00880), NCAS0E03390 (NCAS_0E03390), NCAS0F01510 (NCAS_0F01510), NCAS0I00370 (NCAS_0I00370).
4-Aminobutyraldehyde => 4-Aminobutanoate. 4-Aminobutyraldehyde + NAD+ + H2O <=> 4-Aminobutanoate + NADH + H+ (R02549, EC 1.2.1.3). Catalysed by aldehyde dehydrogenase (NAD+): NCAS0C02220, NCAS0D00880, NCAS0E03390, NCAS0F01510, NCAS0I00370.
Spermidine => 3-Aminopropanal. Spermidine + Oxygen + H2O <=> Putrescine + 3-Aminopropanal + Hydrogen peroxide (R09077, EC 1.5.3.17). Catalysed by polyamine oxidase: NCAS0A12730.

Compounds on the reference map, across all species:
Acetyl-CoA; L-Aspartate; Malonyl-CoA; beta-Alanine; Propanoyl-CoA; Uracil; L-Histidine; 3-Oxopropanoate; Spermidine; 4-Aminobutanoate; Malonate; Carnosine; 5,6-Dihydrouracil; 4-Aminobutyraldehyde; Spermine; Propynoate; Pantothenate; Propenoyl-CoA; 1,3-Diaminopropane; 3-Hydroxypropanoate; N-Acetyl-beta-alanine; beta-Alanyl-N(pi)-methyl-L-histidine; beta-Alanyl-CoA; 3-Ureidopropionate; D-4'-Phosphopantothenate; Quinolinate; beta-Alanyl-L-arginine; beta-Alanyl-L-lysine; 3-Aminopropanal; 3-Hydroxypropionyl-CoA; beta-Nitropropanoate; 3-Aminopropiononitrile

Related pathways:
Fatty acid biosynthesis; Pyrimidine metabolism; Alanine, aspartate and glutamate metabolism; Arginine and proline metabolism; Cyanoamino acid metabolism; Propanoate metabolism; Pantothenate and CoA biosynthesis
